A KEGG organism pathway
Organism: Suttonella sp. R2A3 (Prokaryotes > Bacteria > other Gammaproteobacteria > Suttonella)
The steps and any description are KEGG's general ones. This genome's genes are matched to them by orthology.

Reactions:
- trans-3-Hydroxycinnamate => trans-2,3-Dihydroxycinnamate. trans-3-Hydroxycinnamate + Oxygen + NADH + H+ <=> trans-2,3-Dihydroxycinnamate + H2O + NAD+ (R06787, EC 1.14.13.127). Catalysed by 3-(3-hydroxy-phenyl)propionate hydroxylase: L0B52_07790.
- 3-(3-Hydroxyphenyl)propanoic acid => 3-(2,3-Dihydroxyphenyl)propanoate. 3-(3-Hydroxyphenyl)propanoic acid + Oxygen + NADH + H+ <=> 3-(2,3-Dihydroxyphenyl)propanoate + H2O + NAD+ (R06786, EC 1.14.13.127). Catalysed by 3-(3-hydroxy-phenyl)propionate hydroxylase: L0B52_07790.
- Phenylpyruvate <=> L-Phenylalanine. L-Phenylalanine + 2-Oxoglutarate <=> Phenylpyruvate + L-Glutamate (R00694, EC 2.6.1.57). Catalysed by aromatic-amino-acid transaminase: L0B52_06075.
- D-Phenylalanine <=> Phenylpyruvate. D-Phenylalanine + 2-Oxoglutarate <=> Phenylpyruvate + D-Glutamate (R01582, EC 2.6.1.21). Catalysed by D-alanine transaminase: L0B52_05750.

This pathway is Phenylalanine metabolism - Suttonella sp. R2A3.
KEGG pathway sutr00360
Class: Metabolism > Amino acid metabolism
